EMBL GEMs Loktanella rosea DSM 29591: Methionine Metabolism
Organism: Loktanella rosea DSM 29591
17 reactions and 13 genes.
The model file names no subsystems; reactions are grouped by the subsystem or pathway that their identifiers have in BiGG, VMH, KEGG or MetaCyc, so a group may be only a fragment of its pathway.

- Acetyl-CoA + L-Homoserine <=> CoA + O Acetyl L homoserine in the cytosol. Homoserine O trans acetylase (EC 2.3.1.31), encoded by WP_076658406.1 or WP_076658905.1.
- Hydrogen sulfide + O Acetyl L homoserine => Acetate + H+ + L-Homocysteine in the cytosol. O acetylhomoserine  thiol  lyase (EC 2.5.1.49), encoded by WP_076658905.1.
- S-Adenosyl-L-homocysteine + H2O <=> Adenosine + L-Homocysteine in the cytosol. Adenosylhomocysteinase (EC 3.3.1.1), encoded by WP_055295379.1.
- S-Adenosyl-L-methionine + L-Homocysteine => S-Adenosyl-L-homocysteine + H+ + L-Methionine in the cytosol. Homocysteine S-methyltransferase (EC 2.1.1.10), encoded by WP_076660849.1.
- S-Adenosyl-L-methionine + Cytosine <=> S-Adenosyl-L-homocysteine + H+ + 5-Methylcytosine in the cytosol. Cytosine 5 methyltransferase (EC 2.1.1.37), no gene assigned.
- ATP + H2O + L-Methionine => S-Adenosyl-L-methionine + Phosphate + Diphosphate in the cytosol. Methionine adenosyltransferase (EC 2.5.1.6), encoded by WP_076659196.1.
- Hydrogen peroxide + L-Methionine => H2O + L-Methionine Sulfoxide in the cytosol. Methionine oxidation (spontaneous), spontaneous (no gene).
- L-Methionine Sulfoxide + Reduced thioredoxin => H2O + L-Methionine + Oxidized thioredoxin in the cytosol. L-methionine-S-oxide reductase (EC 1.8.4.14), encoded by (WP_055295234.1 and WP_076661035.1) or (WP_076659951.1 and WP_076661035.1).
- Hydrogen peroxide + L-Methionine => H2O + L-methionine-R-sulfoxide in the cytosol. Methionine oxidation 2 (spontaneous), spontaneous (no gene).
- L-methionine-R-sulfoxide + Reduced thioredoxin => H2O + L-Methionine + Oxidized thioredoxin in the cytosol. L-methionine-R-sulfoxide reductase (EC 1.8.4.14), encoded by (WP_055295234.1 and WP_076658567.1) or (WP_076658567.1 and WP_076659951.1).
- 5-Methyltetrahydrofolate + L-Homocysteine => H+ + L-Methionine + 5,6,7,8-Tetrahydrofolate in the cytosol. Methionine synthase (EC 2.1.1.13), encoded by WP_055292645.1.
- L-Homoserine + Succinyl-CoA => CoA + O-Succinyl-L-homoserine in the cytosol. Homoserine O-succinyltransferase (EC 2.3.1.46), encoded by WP_076658406.1.
- L-Cysteine + O-Succinyl-L-homoserine => L-Cystathionine + H+ + Succinate in the cytosol. O-succinylhomoserine lyase (L-cysteine) (EC 2.5.1.48), encoded by WP_076658905.1 or WP_076660826.1 or (WP_076659030.1 and WP_076660826.1).
- L-Cystathionine + H2O => 2-Oxobutanoate + L-Cysteine + Ammonium in the cytosol. Cystathionine g lyase (EC 4.4.1.1), encoded by WP_076660826.1.
- L-Cystathionine + H2O => L-Homocysteine + Ammonium + Pyruvate in the cytosol. Cystathionine b-lyase (EC 4.4.1.8), encoded by WP_076660888.1.
- Hydrogen sulfide + O-Succinyl-L-homoserine => H+ + L-Homocysteine + Succinate in the cytosol. O-succinylhomoserine lyase (H2S) (EC 2.5.1.48), encoded by WP_076658905.1 or WP_076660826.1.
- H2O + O-Succinyl-L-homoserine => 2-Oxobutanoate + H+ + Ammonium + Succinate in the cytosol. O succinylhomoserine lyase  elimination   reversible (EC 4.2.99.9), encoded by WP_076660826.1 or (WP_076659030.1 and WP_076660826.1).

Genes: WP_055295379.1, WP_076658905.1, WP_076660826.1, WP_076660888.1, WP_076660849.1, WP_076658406.1, WP_076659196.1, WP_055292645.1, WP_055295234.1, WP_076661035.1, WP_076659951.1, WP_076658567.1, WP_076659030.1